Pathway: Chlorocyclohexane and chlorobenzene degradation - Rouxiella chamberiensis
KEGG pathway rcb00361
Organism: Rouxiella chamberiensis (Prokaryotes > Bacteria > Enterobacteria > Rouxiella)
The steps and any description are KEGG's general ones. This genome's genes are matched to them by orthology.
Class: Metabolism > Xenobiotics biodegradation and metabolism

[Reactions]
* 2,5-Dichloro-carboxymethylenebut-2-en-4-olide => 2,5-Dichloro-4-oxohex-2-enedioate. 2,5-Dichloro-carboxymethylenebut-2-en-4-olide + H2O <=> 2,5-Dichloro-4-oxohex-2-enedioate (R06835, EC 3.1.1.45). Catalysed by carboxymethylenebutenolidase: O1V66_03150.
* Chloroacetic acid => Glycolate. Chloroacetic acid + H2O <=> Glycolate + Hydrochloric acid (R05287, EC 3.8.1.2). Catalysed by 2-haloacid dehalogenase: O1V66_06325.
* cis-2-Chloro-4-carboxymethylenebut-2-en-1,4-olide => 2-Chloromaleylacetate. cis-2-Chloro-4-carboxymethylenebut-2-en-1,4-olide + H2O <=> 2-Chloromaleylacetate (R05511, EC 3.1.1.45). Catalysed by carboxymethylenebutenolidase: O1V66_03150.
* trans-4-Carboxymethylenebut-2-en-4-olide => 2-Maleylacetate. trans-4-Carboxymethylenebut-2-en-4-olide + H2O <=> 2-Maleylacetate (R06838, EC 3.1.1.45). Catalysed by carboxymethylenebutenolidase: O1V66_03150.
* cis-4-Carboxymethylenebut-2-en-4-olide => 2-Maleylacetate. cis-4-Carboxymethylenebut-2-en-4-olide + H2O <=> 2-Maleylacetate (R03893, EC 3.1.1.45). Catalysed by carboxymethylenebutenolidase: O1V66_03150.
* Protoanemonin => cis-Acetylacrylate. Protoanemonin + H2O <=> cis-Acetylacrylate (R05510, EC 3.1.1.45). Catalysed by carboxymethylenebutenolidase: O1V66_03150.
* 2,3,5-Trichlorodienelactone => 2,3,5-Trichloromaleylacetate. 2,3,5-Trichlorodienelactone + H2O <=> 2,3,5-Trichloromaleylacetate (R09136, EC 3.1.1.45). Catalysed by carboxymethylenebutenolidase: O1V66_03150.
